Pathway: Quorum sensing - Moraxella veridica
KEGG pathway mvf02024
Organism: Moraxella veridica (Prokaryotes > Bacteria > other Gammaproteobacteria > Moraxella)
Derived from the reference map by orthology, which does not show that the pathway is active here.
Only part of this genome's gene assignments is listed here.
Class: Cellular Processes > Cellular community - prokaryotes

[Genes]
ribA (ACE1C5_07090): GTP cyclohydrolase II [K01497; EC 3.5.4.25]
ACE1C5_06960: AMP-binding protein [K01897; EC 6.2.1.3]
secA (ACE1C5_00655): preprotein translocase subunit SecA [K03070; EC 7.4.2.8]
secB (ACE1C5_06275): preprotein translocase subunit SecB [K03071]
secE (ACE1C5_00855): preprotein translocase subunit SecE [K03073]
secG (ACE1C5_09245): preprotein translocase subunit SecG [K03075]
secY (ACE1C5_08185): preprotein translocase subunit SecY [K03076]
ffh (ACE1C5_06690): signal recognition particle subunit SRP54 [K03106; EC 3.6.5.4]
ftsY (ACE1C5_04575): fused signal recognition particle receptor [K03110]
yajC (ACE1C5_04905): preprotein translocase subunit YajC [K03210]
yidC (ACE1C5_09915): YidC/Oxa1 family membrane protein insertase [K03217]
hfq (ACE1C5_04520): host factor-I protein [K03666]
oppF (ACE1C5_02345): oligopeptide transport system ATP-binding protein [K10823]
ribD (ACE1C5_09900): diaminohydroxyphosphoribosylaminopyrimidine deaminase / 5-amino-6-(5-phosphoribosylamino)uracil reductase [K11752; EC 3.5.4.26, 1.1.1.193]
oppB (ACE1C5_02360): oligopeptide transport system permease protein [K15581]
oppC (ACE1C5_02355): oligopeptide transport system permease protein [K15582]
oppD (ACE1C5_02350): oligopeptide transport system ATP-binding protein [K15583]
